L-homocysteine biosynthesis in Labilithrix luteola

Class: Amino-acid biosynthesis. Proteins placed by automatic annotation (unreviewed entries).

Sub-pathway: L-homocysteine from S-adenosyl-L-homocysteine
Step 1 of 1: adenosylhomocysteinase (EC 3.13.2.1). Genes: ahcY (AKJ09_07762, A0A0K1Q5U2)
  S-adenosyl-L-homocysteine + H2O = L-homocysteine + adenosine [RHEA:21708]
